CDP-diacylglycerol biosynthesis in Mesoplasma melaleucae

Class: Phospholipid metabolism. Proteins placed by automatic annotation (unreviewed entries).

Sub-pathway: CDP-diacylglycerol from sn-glycerol 3-phosphate
Step 3 of 3: phosphatidate cytidylyltransferase (EC 2.7.7.41). Genes: cdsA (EMELA_v1c04020, A0A2K8NZA8)
  a 1,2-diacyl-sn-glycero-3-phosphate + CTP + H(+) = a CDP-1,2-diacyl-sn-glycerol + diphosphate [RHEA:16229]
